Organism: Oryza alta
Source: MapMan bin assignment (PLAZA 5.0)

Genes assigned to this bin (3):
- GWHGAZTO009234
- GWHGAZTO061546
- GWHGAZTO061547

MapMan bin: Vesicle trafficking > post-Golgi trafficking > vesicle tethering > TRAPP-II complex-specific components > component TRAPPC13
Identifier: 22.3.4.6.4
Parent bin: Vesicle trafficking > post-Golgi trafficking > vesicle tethering > TRAPP-II complex-specific components
